Organism: Cucumis sativus L.
Source: MapMan bin assignment (PLAZA 5.0)

Genes assigned to this bin (1):
- CsaV3_7G018300

MapMan bin: Protein translocation > mitochondrion > inner mitochondrion membrane TIM translocation system > phosphatase component Tim50
Identifier: 23.2.3.7
Parent bin: Protein translocation > mitochondrion > inner mitochondrion membrane TIM translocation system
